Organism: Sporisorium scitamineum. Proteins placed by automatic annotation (unreviewed entries).

Sub-pathway: D-glucuronate from myo-inositol
Step 1 of 1: inositol oxygenase (EC 1.13.99.1). Genes: SSCI23020.1 (A0A0F7RY40)
  myo-inositol + O2 = D-glucuronate + H2O + H(+) [RHEA:23696]

Pathway: myo-inositol degradation into D-glucuronate (polyol metabolism) in Sporisorium scitamineum.
